Organism: Corvus brachyrhynchos. Proteins placed by automatic annotation (unreviewed entries).

Sub-pathway: deamido-NAD(+) from nicotinate D-ribonucleotide
Step 1 of 1: nicotinate-nucleotide adenylyltransferase (EC 2.7.7.18); nicotinamide-nucleotide adenylyltransferase (EC 2.7.7.1). Genes: N302_06015 (A0A091EDF3), N302_14232 (A0A091F3R0)
  nicotinate beta-D-ribonucleotide + ATP + H(+) = deamido-NAD(+) + diphosphate [RHEA:22860]
  beta-nicotinamide D-ribonucleotide + ATP + H(+) = diphosphate + NAD(+) [RHEA:21360]

Sub-pathway: nicotinamide D-ribonucleotide from 5-phospho-alpha-D-ribose 1-diphosphate and nicotinamide
Step 1 of 1: nicotinamide phosphoribosyltransferase (EC 2.4.2.12). Genes: N302_06348 (A0A091FB54)
  beta-nicotinamide D-ribonucleotide + diphosphate = 5-phospho-alpha-D-ribose 1-diphosphate + nicotinamide + H(+) [RHEA:16149]

Not placed at a step:
Other members. Genes: N302_08662 (A0A091EK68), N302_03873 (A0A091FK45)

Pathway: NAD(+) biosynthesis (cofactor biosynthesis) in Corvus brachyrhynchos.
